# Nutrient uptake > nitrogen assimilation > ammonium assimilation > glutamine synthetase activities > cytosolic glutamine synthetase (GLN1)

Organism: Sequoiadendron giganteum
Source: MapMan bin assignment (PLAZA 5.0)

Genes assigned to this bin (2):
- SEGI_11791
- SEGI_32643

Identifier: 25.1.4.1.1
Parent bin: Nutrient uptake > nitrogen assimilation > ammonium assimilation > glutamine synthetase activities
